A KEGG organism pathway
Organism: Nicotiana tabacum (common tobacco) (Eukaryotes > Plants > Eudicots > Nightshade family)
The steps and any description are KEGG's general ones. This genome's genes are matched to them by orthology.

Reaction sequence 1 (genes listed for only part of it)
Step 1: L-Phenylalanine => trans-Cinnamate. L-Phenylalanine <=> trans-Cinnamate + Ammonia (R00697, EC 4.3.1.24). Catalysed by phenylalanine ammonia-lyase: 107802063, pal4 (107769293), TOBPAL1 (107786762), 107831213, NtPAL (107792668), palB (107761482), 107820497.
Step 2: trans-Cinnamate => 4-Coumarate. trans-Cinnamate + [Reduced NADPH---hemoprotein reductase] + Oxygen <=> 4-Coumarate + [Oxidized NADPH---hemoprotein reductase] + H2O (R02253, EC 1.14.14.91). Catalysed by trans-cinnamate 4-monooxygenase: C4H (107823514), CYP73A27 (107781854), CYP73A47v3 (107791262), CYP73A28 (107820794), CYP73A47v1 (107826530), 107812882.
Step 3: New starting compound: L-Tyrosine => 4-Coumarate. Reaction R00737. No gene is listed for this step.
Step 4: 4-Coumarate => p-Coumaroyl-CoA. ATP + 4-Coumarate + CoA <=> AMP + Diphosphate + p-Coumaroyl-CoA (R01616, EC 6.2.1.12). Catalysed by 4-coumarate--CoA ligase: 107761282, 107824957, 107815751, 107767884, 107797035, 107785405, 107831218, 107761111, 107810554, 107826655, 107803813, 107803965, 107814113, 107766072, 4CL1 (107803673), 4CL2 (107797004), 107793030, 107798422, 107769758, 107790326, 107787414.
Step 5: p-Coumaroyl-CoA => 4-Hydroxycinnamyl aldehyde. 4-Hydroxycinnamyl aldehyde + CoA + NADP+ <=> p-Coumaroyl-CoA + NADPH + H+ (R01615, EC 1.2.1.44). Catalysed by cinnamoyl-CoA reductase: 107768715, 107767921, 107816628, 107815050.
Step 6: 4-Hydroxycinnamyl aldehyde => 4-Coumaryl alcohol. 4-Hydroxycinnamyl aldehyde + NADPH + H+ <=> 4-Coumaryl alcohol + NADP+ (R07437, EC 1.1.1.195). Catalysed by cinnamyl-alcohol dehydrogenase: 107763167, 107799691, CAD14 (107789450), 107791120, 107792503, 107798963, CAD19 (107816761), 107823362, 107791967, 107813287; cinnamyl-alcohol dehydrogenase: 107798749, 107789497, 107788434, 107771114, 107784062, 107797120.
Step 7: From the product of step 4: p-Coumaroyl-CoA => 4-Coumaroylshikimate. p-Coumaroyl-CoA + Shikimate <=> CoA + 4-Coumaroylshikimate (R02416, EC 2.3.1.133). Catalysed by shikimate O-hydroxycinnamoyltransferase: HST (107796658), 107768362, 107791446, 107777516, 107789426, 107801372, 107783442, 107779050, 107788550, 107794911, 107772339, 107785028, 107798845, 107791075, 107786022, 107800192, 107803726, 107825023, 107813494, 107759773, 107804864, 107807494, 107761506, 107761507, 107762886, 107763925, 107826939, 107806485, 107806486, 107822260, 107806578, 107807845, 107809853, 107816321, hqt (107772942), acyl3a (107827383), 107827166, 107826138, 107826141, 107765976.
Step 8: 4-Coumaroylshikimate => 5-O-Caffeoylshikimic acid. 4-Coumaroylshikimate + [Reduced NADPH---hemoprotein reductase] + Oxygen <=> 5-O-Caffeoylshikimic acid + [Oxidized NADPH---hemoprotein reductase] + H2O (R06582, EC 1.14.14.96). Catalysed by 5-O-(4-coumaroyl)-D-quinate 3'-monooxygenase: 107768690, 107767804, 107771987, 107797681, CYP98A33v1 (107824233), 107792896, 107800961, 107803600.
Step 9: 5-O-Caffeoylshikimic acid => Caffeoyl-CoA. 5-O-Caffeoylshikimic acid + CoA <=> Caffeoyl-CoA + Shikimate (R07433, EC 2.3.1.133). Catalysed by shikimate O-hydroxycinnamoyltransferase: HST, 107768362, 107791446, 107777516, 107789426, 107801372, 107783442, 107779050, 107788550, 107794911, 107772339, 107785028, 107798845, 107791075, 107786022, 107800192, 107803726, 107825023, 107813494, 107759773, 107804864, 107807494, 107761506, 107761507, 107762886, 107763925, 107826939, 107806485, 107806486, 107822260, 107806578, 107807845, 107809853, 107816321, hqt, acyl3a, 107827166, 107826138, 107826141, 107765976.
Step 10: Caffeoyl-CoA => Feruloyl-CoA. S-Adenosyl-L-methionine + Caffeoyl-CoA <=> S-Adenosyl-L-homocysteine + Feruloyl-CoA (R01942, EC 2.1.1.104). Catalysed by caffeoyl-CoA O-methyltransferase: CCOAOMT5 (107770611), 107772621, 107779684, CCOAOMT1 (107785450), CCOAOMT4 (107785451), CCOAOMT3 (107789328), CCOAOMT2 (107789329), 107792528, 107793671, 107795104, 107797097, 107799225, CCOAOMT6 (107810774), 107815492, 107826706, 107832128.
Step 11: Feruloyl-CoA => Coniferyl aldehyde. Coniferyl aldehyde + CoA + NADP+ <=> Feruloyl-CoA + NADPH + H+ (R02193, EC 1.2.1.44). Catalysed by cinnamoyl-CoA reductase: 107768715, 107767921, 107816628, 107815050.
Step 12: Coniferyl aldehyde => Coniferyl alcohol. Coniferyl alcohol + NADP+ <=> Coniferyl aldehyde + NADPH + H+ (R02593, EC 1.1.1.195). Catalysed by cinnamyl-alcohol dehydrogenase: 107763167, 107799691, CAD14, 107791120, 107792503, 107798963, CAD19, 107823362, 107791967, 107813287; cinnamyl-alcohol dehydrogenase: 107798749, 107789497, 107788434, 107771114, 107784062, 107797120.
Step 13: From the product of step 11: Coniferyl aldehyde => 5-Hydroxyconiferaldehyde. Coniferyl aldehyde + NADPH + H+ + Oxygen <=> 5-Hydroxyconiferaldehyde + NADP+ + H2O (R06572, EC 1.14.13.-). Catalysed by ferulate-5-hydroxylase: 107792945, CYP84A14v1 (107799312), 107800782, 107811350.
Step 14: 5-Hydroxyconiferaldehyde => Sinapoyl aldehyde. 5-Hydroxyconiferaldehyde + S-Adenosyl-L-methionine <=> Sinapoyl aldehyde + S-Adenosyl-L-homocysteine (R06576, EC 2.1.1.68). Catalysed by caffeic acid 3-O-methyltransferase / acetylserotonin O-methyltransferase / flavone 3'-O-methyltransferase: OMT (107795225), 107788038, 107793948, 107781704, 107786249, 107808034, 107809583.
Step 15: Sinapoyl aldehyde => Sinapyl alcohol. Sinapyl alcohol + NADP+ <=> Sinapoyl aldehyde + NADPH + H+ (R03918, EC 1.1.1.195). Catalysed by cinnamyl-alcohol dehydrogenase: 107763167, 107799691, CAD14, 107791120, 107792503, 107798963, CAD19, 107823362, 107791967, 107813287; cinnamyl-alcohol dehydrogenase: 107798749, 107789497, 107788434, 107771114, 107784062, 107797120.

Further reactions
  trans-Cinnamate => Cinnamoyl-CoA. ATP + trans-Cinnamate + CoA <=> AMP + Diphosphate + Cinnamoyl-CoA (R02255, EC 6.2.1.12). Catalysed by 4-coumarate--CoA ligase: 107761282, 107824957, 107815751, 107767884, 107797035, 107785405, 107831218, 107761111, 107810554, 107826655, 107803813, 107803965, 107814113, 107766072, 4CL1, 4CL2, 107793030, 107798422, 107769758, 107790326, 107787414.
  Cinnamoyl-CoA => Cinnamaldehyde. Cinnamaldehyde + CoA + NADP+ <=> Cinnamoyl-CoA + NADPH + H+ (R02506, EC 1.2.1.44). Catalysed by cinnamoyl-CoA reductase: 107768715, 107767921, 107816628, 107815050.
  Cinnamoyl-CoA => p-Coumaroyl-CoA. Cinnamoyl-CoA + [Reduced NADPH---hemoprotein reductase] + Oxygen <=> p-Coumaroyl-CoA + [Oxidized NADPH---hemoprotein reductase] + H2O (R08815, EC 1.14.14.91). Catalysed by trans-cinnamate 4-monooxygenase: C4H, CYP73A27, CYP73A47v3, CYP73A28, CYP73A47v1, 107812882.
  p-Coumaroyl-CoA => p-Coumaroyl quinic acid. p-Coumaroyl-CoA + Quinate <=> CoA + p-Coumaroyl quinic acid (R07432, EC 2.3.1.133). Catalysed by shikimate O-hydroxycinnamoyltransferase: HST, 107768362, 107791446, 107777516, 107789426, 107801372, 107783442, 107779050, 107788550, 107794911, 107772339, 107785028, 107798845, 107791075, 107786022, 107800192, 107803726, 107825023, 107813494, 107759773, 107804864, 107807494, 107761506, 107761507, 107762886, 107763925, 107826939, 107806485, 107806486, 107822260, 107806578, 107807845, 107809853, 107816321, hqt, acyl3a, 107827166, 107826138, 107826141, 107765976.
  p-Coumaroyl quinic acid => Chlorogenate. p-Coumaroyl quinic acid + [Reduced NADPH---hemoprotein reductase] + Oxygen <=> Chlorogenate + [Oxidized NADPH---hemoprotein reductase] + H2O (R04342, EC 1.14.14.96). Catalysed by 5-O-(4-coumaroyl)-D-quinate 3'-monooxygenase: 107768690, 107767804, 107771987, 107797681, CYP98A33v1, 107792896, 107800961, 107803600.
  Chlorogenate => Caffeoyl-CoA. Caffeoyl-CoA + Quinate <=> CoA + Chlorogenate (R01945, EC 2.3.1.133). Catalysed by shikimate O-hydroxycinnamoyltransferase: HST, 107768362, 107791446, 107777516, 107789426, 107801372, 107783442, 107779050, 107788550, 107794911, 107772339, 107785028, 107798845, 107791075, 107786022, 107800192, 107803726, 107825023, 107813494, 107759773, 107804864, 107807494, 107761506, 107761507, 107762886, 107763925, 107826939, 107806485, 107806486, 107822260, 107806578, 107807845, 107809853, 107816321, hqt, acyl3a, 107827166, 107826138, 107826141, 107765976.
  Caffeoyl-CoA => Caffeic aldehyde. Caffeic aldehyde + CoA + NADP+ <=> Caffeoyl-CoA + NADPH + H+ (R01941, EC 1.2.1.44). Catalysed by cinnamoyl-CoA reductase: 107768715, 107767921, 107816628, 107815050.
  Caffeic aldehyde => Caffeyl alcohol. Caffeic aldehyde + NADPH + H+ <=> Caffeyl alcohol + NADP+ (R06571, EC 1.1.1.195). Catalysed by cinnamyl-alcohol dehydrogenase: 107763167, 107799691, CAD14, 107791120, 107792503, 107798963, CAD19, 107823362, 107791967, 107813287.
  Caffeyl alcohol => Coniferyl alcohol. Caffeyl alcohol + S-Adenosyl-L-methionine <=> Coniferyl alcohol + S-Adenosyl-L-homocysteine (R06575, EC 2.1.1.68). Catalysed by caffeic acid 3-O-methyltransferase / acetylserotonin O-methyltransferase / flavone 3'-O-methyltransferase: OMT, 107788038, 107793948, 107781704, 107786249, 107808034, 107809583.
  Coniferyl alcohol => Coniferin. UDP-glucose + Coniferyl alcohol <=> UDP + Coniferin (R02594, EC 2.4.1.111). Catalysed by coniferyl-alcohol glucosyltransferase: 107787293, 107787375, 107805571, 107775538, 107819809, 107759672, 107779492, 107787181, 107823584.
  Coniferyl alcohol <=> Guaiacyl lignin (R02596, EC 1.11.1.7). Catalysed by peroxidase: 107768677, 107767390, 107767292, 107768891, 107767816, 107820554, 107778977, 107800469, 107814252, 107768198, 107779768, 107793661, 107793665, 107800743, 107790005, 107796338, 107796640, 107826400, 107826401, 107829648, 107814038, peroxidase (107803841), peroxidase (107773042), 107770948, 107774173, 107769001, 107777164, 107782926, 107784126, 107762405, 107807967, 107791473, 107786050, 107787258, 107787308, 107794273, 107813617, 107818912, 107820136, 107821295, 107826490, 107765489, 107765515, 107806425, 107824082, 107827231, 107793453, 107793463, 107797651, 107775196, 107777661, 107794678, 107808890, 107814106, TOPA (107830487), 107801381, 107785114, 107796839, 107828946, 107769244, 107801566, 107770988, 107775490, 107770279, 107815344, 107815364, 107817021, 107825319, 107765849, 107765883, 107776183, 107776189, 107786793, 107786855, 107794292, 107794446, 107802038, 107804876, 107810395, 107810411, 107819395, 107776899, 107770743, 107794830, 107794907, 107772520, 107784680, 107767275, 107832240, 107760781, 107823423, 107823843, 107766070, 107778928, 107787136, 107793261, 107793805, 107777026, 107779527, 107786414, 107790131, 107760860, 107761316, 107761359, 107761201, 107761202, 107761204, 107766775, NtPOX2 (107762727), peroxidase (107825099), 107790346, 107797731, 107798000, 107798103, 107799807, 107819914, 107826273, 107809480, 107809481, 107810671, 107776268, 107777482, 107779962, 107781143, 107784462, 107830975, 107831769, 107831771, 107831772, 107831773, 107831775, 107831776, 107758994, 107759988, 107762756, 107820307, 107816323, 107822686, 107780913, 107792574, 107792575, 107795596, 107795909, 107796070, 107796071, 107763371, 107804614, 107804632, 107807056, 107810284, 107777207, 107777216, 107762615, 107766849, 107767061, 107767062, 107792316, 107785744, 107785292, 107824314, NtPOX1 (107816453), 107796073, PER4-9 (107782784), peroxidase (107788452), 107793895, 107794019, 107797534, 107823597, 107759554, 107778124, 107812376, 107770624, 107783272, 107784515, 107771165, 107772390, 107782876, 107776863, 107805162, 107806372, 107807567, 107816368, 107821570, 107822799, 107829870, 107782985; peroxiredoxin 6: 107810138, 107823604.
  Coniferyl alcohol => 5-Hydroxyconiferyl alcohol. Coniferyl alcohol + NADPH + H+ + Oxygen <=> 5-Hydroxyconiferyl alcohol + NADP+ + H2O (R06573, EC 1.14.13.-). Catalysed by ferulate-5-hydroxylase: 107792945, CYP84A14v1, 107800782, 107811350.
  5-Hydroxyconiferyl alcohol => Sinapyl alcohol. 5-Hydroxyconiferyl alcohol + S-Adenosyl-L-methionine <=> Sinapyl alcohol + S-Adenosyl-L-homocysteine (R06577, EC 2.1.1.68). Catalysed by caffeic acid 3-O-methyltransferase / acetylserotonin O-methyltransferase / flavone 3'-O-methyltransferase: OMT, 107788038, 107793948, 107781704, 107786249, 107808034, 107809583.
  Sinapyl alcohol => Syringin. UDP-glucose + Sinapyl alcohol <=> UDP + Syringin (R03605, EC 2.4.1.111). Catalysed by coniferyl-alcohol glucosyltransferase: 107787293, 107787375, 107805571, 107775538, 107819809, 107759672, 107779492, 107787181, 107823584.
  Sinapyl alcohol <=> Syringyl lignin (R03919, EC 1.11.1.7). Catalysed by peroxidase: 107768677, 107767390, 107767292, 107768891, 107767816, 107820554, 107778977, 107800469, 107814252, 107768198, 107779768, 107793661, 107793665, 107800743, 107790005, 107796338, 107796640, 107826400, 107826401, 107829648, 107814038, peroxidase, 107770948, 107774173, 107769001, 107777164, 107782926, 107784126, 107762405, 107807967, 107791473, 107786050, 107787258, 107787308, 107794273, 107813617, 107818912, 107820136, 107821295, 107826490, 107765489, 107765515, 107806425, 107824082, 107827231, 107793453, 107793463, 107797651, 107775196, 107777661, 107794678, 107808890, 107814106, TOPA, 107801381, 107785114, 107796839, 107828946, 107769244, 107801566, 107770988, 107775490, 107770279, 107815344, 107815364, 107817021, 107825319, 107765849, 107765883, 107776183, 107776189, 107786793, 107786855, 107794292, 107794446, 107802038, 107804876, 107810395, 107810411, 107819395, 107776899, 107770743, 107794830, 107794907, 107772520, 107784680, 107767275, 107832240, 107760781, 107823423, 107823843, 107766070, 107778928, 107787136, 107793261, 107793805, 107777026, 107779527, 107786414, 107790131, 107760860, 107761316, 107761359, 107761201, 107761202, 107761204, 107766775, NtPOX2, 107790346, 107797731, 107798000, 107798103, 107799807, 107819914, 107826273, 107809480, 107809481, 107810671, 107776268, 107777482, 107779962, 107781143, 107784462, 107830975, 107831769, 107831771, 107831772, 107831773, 107831775, 107831776, 107758994, 107759988, 107762756, 107820307, 107816323, 107822686, 107780913, 107792574, 107792575, 107795596, 107795909, 107796070, 107796071, 107763371, 107804614, 107804632, 107807056, 107810284, 107777207, 107777216, 107762615, 107766849, 107767061, 107767062, 107792316, 107785744, 107785292, 107824314, NtPOX1, 107796073, PER4-9, 107793895, 107794019, 107797534, 107823597, 107759554, 107778124, 107812376, 107770624, 107783272, 107784515, 107771165, 107772390, 107782876, 107776863, 107805162, 107806372, 107807567, 107816368, 107821570, 107822799, 107829870, 107782985; peroxiredoxin 6: 107810138, 107823604.
  5-Hydroxyconiferyl alcohol <=> 5-Hydroxy-guaiacyl lignin (R07443, EC 1.11.1.7). Catalysed by peroxidase: 107768677, 107767390, 107767292, 107768891, 107767816, 107820554, 107778977, 107800469, 107814252, 107768198, 107779768, 107793661, 107793665, 107800743, 107790005, 107796338, 107796640, 107826400, 107826401, 107829648, 107814038, peroxidase, 107770948, 107774173, 107769001, 107777164, 107782926, 107784126, 107762405, 107807967, 107791473, 107786050, 107787258, 107787308, 107794273, 107813617, 107818912, 107820136, 107821295, 107826490, 107765489, 107765515, 107806425, 107824082, 107827231, 107793453, 107793463, 107797651, 107775196, 107777661, 107794678, 107808890, 107814106, TOPA, 107801381, 107785114, 107796839, 107828946, 107769244, 107801566, 107770988, 107775490, 107770279, 107815344, 107815364, 107817021, 107825319, 107765849, 107765883, 107776183, 107776189, 107786793, 107786855, 107794292, 107794446, 107802038, 107804876, 107810395, 107810411, 107819395, 107776899, 107770743, 107794830, 107794907, 107772520, 107784680, 107767275, 107832240, 107760781, 107823423, 107823843, 107766070, 107778928, 107787136, 107793261, 107793805, 107777026, 107779527, 107786414, 107790131, 107760860, 107761316, 107761359, 107761201, 107761202, 107761204, 107766775, NtPOX2, 107790346, 107797731, 107798000, 107798103, 107799807, 107819914, 107826273, 107809480, 107809481, 107810671, 107776268, 107777482, 107779962, 107781143, 107784462, 107830975, 107831769, 107831771, 107831772, 107831773, 107831775, 107831776, 107758994, 107759988, 107762756, 107820307, 107816323, 107822686, 107780913, 107792574, 107792575, 107795596, 107795909, 107796070, 107796071, 107763371, 107804614, 107804632, 107807056, 107810284, 107777207, 107777216, 107762615, 107766849, 107767061, 107767062, 107792316, 107785744, 107785292, 107824314, NtPOX1, 107796073, PER4-9, 107793895, 107794019, 107797534, 107823597, 107759554, 107778124, 107812376, 107770624, 107783272, 107784515, 107771165, 107772390, 107782876, 107776863, 107805162, 107806372, 107807567, 107816368, 107821570, 107822799, 107829870, 107782985; peroxiredoxin 6: 107810138, 107823604.
  Caffeic aldehyde => Coniferyl aldehyde. Caffeic aldehyde + S-Adenosyl-L-methionine <=> Coniferyl aldehyde + S-Adenosyl-L-homocysteine (R06574, EC 2.1.1.68). Catalysed by caffeic acid 3-O-methyltransferase / acetylserotonin O-methyltransferase / flavone 3'-O-methyltransferase: OMT, 107788038, 107793948, 107781704, 107786249, 107808034, 107809583.
  Coniferyl aldehyde => Ferulate. Coniferyl aldehyde + H2O + NAD+ <=> Ferulate + NADH + H+ (R05700, EC 1.2.1.68). Catalysed by coniferyl-aldehyde dehydrogenase: 107783292, 107793653.
  Ferulate => Feruloyl-CoA. ATP + Ferulate + CoA <=> AMP + Diphosphate + Feruloyl-CoA (R02194, EC 6.2.1.12). Catalysed by 4-coumarate--CoA ligase: 107761282, 107824957, 107815751, 107767884, 107797035, 107785405, 107831218, 107761111, 107810554, 107826655, 107803813, 107803965, 107814113, 107766072, 4CL1, 4CL2, 107793030, 107798422, 107769758, 107790326, 107787414.
  5-Hydroxyferuloyl-CoA => 5-Hydroxyconiferaldehyde. 5-Hydroxyferuloyl-CoA + NADPH + H+ <=> 5-Hydroxyconiferaldehyde + CoA + NADP+ (R06569, EC 1.2.1.44). Catalysed by cinnamoyl-CoA reductase: 107768715, 107767921, 107816628, 107815050.
  5-Hydroxyconiferaldehyde => 5-Hydroxyconiferyl alcohol. 5-Hydroxyconiferaldehyde + NADPH + H+ <=> 5-Hydroxyconiferyl alcohol + NADP+ (R06570, EC 1.1.1.195). Catalysed by cinnamyl-alcohol dehydrogenase: 107763167, 107799691, CAD14, 107791120, 107792503, 107798963, CAD19, 107823362, 107791967, 107813287; cinnamyl-alcohol dehydrogenase: 107798749, 107789497, 107788434, 107771114, 107784062, 107797120.
  5-Hydroxyferuloyl-CoA => Sinapoyl-CoA. 5-Hydroxyferuloyl-CoA + S-Adenosyl-L-methionine <=> Sinapoyl-CoA + S-Adenosyl-L-homocysteine (R06578, EC 2.1.1.104). Catalysed by caffeoyl-CoA O-methyltransferase: CCOAOMT5, 107772621, 107779684, CCOAOMT1, CCOAOMT4, CCOAOMT3, CCOAOMT2, 107792528, 107793671, 107795104, 107797097, 107799225, CCOAOMT6, 107815492, 107826706, 107832128.
  Sinapoyl-CoA => Sinapoyl aldehyde. Sinapoyl aldehyde + CoA + NADP+ <=> Sinapoyl-CoA + NADPH + H+ (R02220, EC 1.2.1.44). Catalysed by cinnamoyl-CoA reductase: 107768715, 107767921, 107816628, 107815050.
  Sinapoyl aldehyde => Sinapate. Sinapoyl aldehyde + NAD+ + H2O <=> Sinapate + NADH + H+ (R07441, EC 1.2.1.68). Catalysed by coniferyl-aldehyde dehydrogenase: 107783292, 107793653.
  Sinapate => Sinapoyl-CoA. ATP + Sinapate + CoA <=> AMP + Diphosphate + Sinapoyl-CoA (R02221, EC 6.2.1.12). Catalysed by 4-coumarate--CoA ligase: 107761282, 107824957, 107815751, 107767884, 107797035, 107785405, 107831218, 107761111, 107810554, 107826655, 107803813, 107803965, 107814113, 107766072, 4CL1, 4CL2, 107793030, 107798422, 107769758, 107790326, 107787414.
  Sinapoyl aldehyde => Sinapate. Sinapoyl aldehyde + NADP+ + H2O <=> Sinapate + NADPH + H+ (R07442, EC 1.2.1.68). Catalysed by coniferyl-aldehyde dehydrogenase: 107783292, 107793653.
  Ferulate => 5-Hydroxyferulic acid. Ferulate + NADPH + H+ + Oxygen <=> 5-Hydroxyferulic acid + NADP+ + H2O (R07440, EC 1.14.13.-). Catalysed by ferulate-5-hydroxylase: 107792945, CYP84A14v1, 107800782, 107811350.
  5-Hydroxyferulic acid => Sinapate. S-Adenosyl-L-methionine + 5-Hydroxyferulic acid <=> S-Adenosyl-L-homocysteine + Sinapate (R02379, EC 2.1.1.68). Catalysed by caffeic acid 3-O-methyltransferase / acetylserotonin O-methyltransferase / flavone 3'-O-methyltransferase: OMT, 107788038, 107793948, 107781704, 107786249, 107808034, 107809583.
  5-Hydroxyferulic acid => 5-Hydroxyferuloyl-CoA. 5-Hydroxyferulic acid + CoA + ATP <=> 5-Hydroxyferuloyl-CoA + AMP + Diphosphate (R06583, EC 6.2.1.12). Catalysed by 4-coumarate--CoA ligase: 107761282, 107824957, 107815751, 107767884, 107797035, 107785405, 107831218, 107761111, 107810554, 107826655, 107803813, 107803965, 107814113, 107766072, 4CL1, 4CL2, 107793030, 107798422, 107769758, 107790326, 107787414.
  Coniferyl aldehyde => Ferulate. Coniferyl aldehyde + H2O + NADP+ <=> Ferulate + NADPH + H+ (R05701, EC 1.2.1.68). Catalysed by coniferyl-aldehyde dehydrogenase: 107783292, 107793653.
  Caffeate => Caffeoyl-CoA. ATP + Caffeate + CoA <=> AMP + Diphosphate + Caffeoyl-CoA (R01943, EC 6.2.1.12). Catalysed by 4-coumarate--CoA ligase: 107761282, 107824957, 107815751, 107767884, 107797035, 107785405, 107831218, 107761111, 107810554, 107826655, 107803813, 107803965, 107814113, 107766072, 4CL1, 4CL2, 107793030, 107798422, 107769758, 107790326, 107787414.
  Caffeate => Ferulate. S-Adenosyl-L-methionine + Caffeate <=> S-Adenosyl-L-homocysteine + Ferulate (R03366, EC 2.1.1.68). Catalysed by caffeic acid 3-O-methyltransferase / acetylserotonin O-methyltransferase / flavone 3'-O-methyltransferase: OMT, 107788038, 107793948, 107781704, 107786249, 107808034, 107809583.
  4-Coumaryl alcohol => 4-Hydroxycinnamyl alcohol 4-D-glucoside. UDP-glucose + 4-Coumaryl alcohol <=> UDP + 4-Hydroxycinnamyl alcohol 4-D-glucoside (R04005, EC 2.4.1.111). Catalysed by coniferyl-alcohol glucosyltransferase: 107787293, 107787375, 107805571, 107775538, 107819809, 107759672, 107779492, 107787181, 107823584.
  4-Coumaryl alcohol <=> p-Hydroxyphenyl lignin (R04007, EC 1.11.1.7). Catalysed by peroxidase: 107768677, 107767390, 107767292, 107768891, 107767816, 107820554, 107778977, 107800469, 107814252, 107768198, 107779768, 107793661, 107793665, 107800743, 107790005, 107796338, 107796640, 107826400, 107826401, 107829648, 107814038, peroxidase, 107770948, 107774173, 107769001, 107777164, 107782926, 107784126, 107762405, 107807967, 107791473, 107786050, 107787258, 107787308, 107794273, 107813617, 107818912, 107820136, 107821295, 107826490, 107765489, 107765515, 107806425, 107824082, 107827231, 107793453, 107793463, 107797651, 107775196, 107777661, 107794678, 107808890, 107814106, TOPA, 107801381, 107785114, 107796839, 107828946, 107769244, 107801566, 107770988, 107775490, 107770279, 107815344, 107815364, 107817021, 107825319, 107765849, 107765883, 107776183, 107776189, 107786793, 107786855, 107794292, 107794446, 107802038, 107804876, 107810395, 107810411, 107819395, 107776899, 107770743, 107794830, 107794907, 107772520, 107784680, 107767275, 107832240, 107760781, 107823423, 107823843, 107766070, 107778928, 107787136, 107793261, 107793805, 107777026, 107779527, 107786414, 107790131, 107760860, 107761316, 107761359, 107761201, 107761202, 107761204, 107766775, NtPOX2, 107790346, 107797731, 107798000, 107798103, 107799807, 107819914, 107826273, 107809480, 107809481, 107810671, 107776268, 107777482, 107779962, 107781143, 107784462, 107830975, 107831769, 107831771, 107831772, 107831773, 107831775, 107831776, 107758994, 107759988, 107762756, 107820307, 107816323, 107822686, 107780913, 107792574, 107792575, 107795596, 107795909, 107796070, 107796071, 107763371, 107804614, 107804632, 107807056, 107810284, 107777207, 107777216, 107762615, 107766849, 107767061, 107767062, 107792316, 107785744, 107785292, 107824314, NtPOX1, 107796073, PER4-9, 107793895, 107794019, 107797534, 107823597, 107759554, 107778124, 107812376, 107770624, 107783272, 107784515, 107771165, 107772390, 107782876, 107776863, 107805162, 107806372, 107807567, 107816368, 107821570, 107822799, 107829870, 107782985; peroxiredoxin 6: 107810138, 107823604.
  5-O-Caffeoylshikimic acid => Caffeate. 5-O-Caffeoylshikimic acid + H2O <=> Caffeate + Shikimate (R10701, EC 3.1.1.-). Catalysed by caffeoylshikimate esterase: 107815121, 107825176, 107792922, 107780491, 107779568, 107828263, 107794595, 107763741, 107768371.

Compounds on the reference map, across all species
L-Phenylalanine; L-Tyrosine; p-Coumaroyl-CoA; Spermidine; Caffeoyl-CoA; Feruloyl-CoA; Sinapoyl-CoA; trans-Cinnamate; Sinapate; Cinnamoyl-CoA; Coniferyl alcohol; Coniferin; 4-Coumarate; Chlorogenate; Cinnamaldehyde; Sinapine; 1-O-Sinapoyl-beta-D-glucose; Caffeate; Ferulate; Syringin; Sinapyl alcohol; 4-Coumaryl alcohol; Coniferyl aldehyde; Sinapoyl malate; 4-Coumaroylshikimate; 3-(2-Carboxyethenyl)-cis,cis-muconate; 4-Hydroxycinnamyl aldehyde; Sinapoyl aldehyde; 5-Hydroxyferulic acid; 4-Hydroxystyrene; 4-Hydroxycinnamyl alcohol 4-D-glucoside; 4-Vinylcatechol; Anethole; 5-O-Caffeoylshikimic acid; Estragole; Eugenol; Methyleugenol; Isoeugenol; Methylisoeugenol; Caffeic aldehyde; 5-Hydroxyferuloyl-CoA; 5-Hydroxyconiferaldehyde; 5-Hydroxyconiferyl alcohol; Caffeyl alcohol; p-Coumaroyl quinic acid; p-Hydroxyphenyl lignin; Guaiacyl lignin; Syringyl lignin; 5-Hydroxy-guaiacyl lignin; Chavicol; N1,N5,N10-Tricoumaroyl spermidine; N1,N5,N10-Tricaffeoyl spermidine; N1,N5,N10-Triferuloyl spermidine; N1,N5,N10-Tri(hydroxyferuloyl) spermidine; N1,N5-Di(hydroxyferuloyl)-N10-sinapoyl spermidine; Coniferyl acetate; Isochavicol; Coumaryl acetate

The pathway described above: Phenylpropanoid biosynthesis - Nicotiana tabacum (common tobacco)
KEGG pathway nta00940
Class: Metabolism > Biosynthesis of other secondary metabolites

Phenylpropanoids are a group of plant secondary metabolites derived from phenylalanine and having a wide variety of functions both as structural and signaling molecules. Phenylalanine is first converted to cinnamic acid by deamination. It is followed by hydroxylation and frequent methylation to generate coumaric acid and other acids with a phenylpropane (C6-C3) unit. Reduction of the CoA-activated carboxyl groups of these acids results in the corresponding aldehydes and alcohols. The alcohols are called monolignols, the starting compounds for biosynthesis of lignin.

Modules complete in this genome
  Flavanone biosynthesis, phenylalanine => naringenin (M00137)
  Monolignol biosynthesis, phenylalanine/tyrosine => monolignol (M00039)

Related pathways
  Ubiquinone and other terpenoid-quinone biosynthesis; Phenylalanine, tyrosine and tryptophan biosynthesis; Flavonoid biosynthesis; Stilbenoid, diarylheptanoid and gingerol biosynthesis
